Organism: Candidatus Planktophila sulfonica. Proteins placed by automatic annotation (unreviewed entries).

Sub-pathway: GDP-L-fucose from GDP-alpha-D-mannose
Step 2 of 2: GDP-L-fucose synthase (EC 1.1.1.271). Genes: fcl (A1sIA56_06365, A0A249KIC2)
  GDP-beta-L-fucose + NADP(+) = GDP-4-dehydro-alpha-D-rhamnose + NADPH + H(+) [RHEA:18885]

Pathway: GDP-L-fucose biosynthesis via de novo pathway (nucleotide-sugar biosynthesis) in Candidatus Planktophila sulfonica.
